Organism: Petunia axillaris
Source: MapMan bin assignment (PLAZA 5.0)

Genes assigned to this bin (4):
Peaxi162Scf00068g00075 Peaxi162Scf00140g10022 Peaxi162Scf00405g00081 Peaxi162Scf00016g01334

MapMan bin: RNA biosynthesis > RNA polymerase I-dependent transcription > CCG-interacting transcriptional regulator (CBP)
Identifier: 15.2.4
Parent bin: RNA biosynthesis > RNA polymerase I-dependent transcription
